A KEGG organism pathway
Organism: Lineus longissimus (bootlace worm) (Eukaryotes > Animals > other Protostomes > Ribbon worms)
Genes are placed on KEGG's reference pathway by orthology. The organism may not use every step.

## Reaction sequence 1 (genes listed for only part of it)
1) L-Histidine => Urocanate. L-Histidine <=> Urocanate + Ammonia (R01168, EC 4.3.1.3). Catalysed by histidine ammonia-lyase: 135490658, 135490898, 135491553.
2) Urocanate => 4-Imidazolone-5-propanoate. 4-Imidazolone-5-propanoate <=> Urocanate + H2O (R02914, EC 4.2.1.49). Catalysed by urocanate hydratase: 135491139.
3) 4-Imidazolone-5-propanoate => N-Formimino-L-glutamate. 4-Imidazolone-5-propanoate + H2O <=> N-Formimino-L-glutamate (R02288, EC 3.5.2.7). Catalysed by imidazolonepropionase: 135491061.
4) N-Formimino-L-glutamate => N-Formyl-L-glutamate. Reaction R02286. No gene is listed for this step.
5) N-Formyl-L-glutamate => L-Glutamate. Reaction R00525. No gene is listed for this step.
* Alternative to steps 4-5: N-Formimino-L-glutamate <=> L-Glutamate. 5-Formiminotetrahydrofolate + L-Glutamate <=> Tetrahydrofolate + N-Formimino-L-glutamate (R02287, EC 2.1.2.5). Catalysed by glutamate formiminotransferase / formiminotetrahydrofolate cyclodeaminase: 135500275.

## Further reactions
* Imidazole-4-acetaldehyde => Imidazole-4-acetate. Imidazole-4-acetaldehyde + NAD+ + H2O <=> Imidazole-4-acetate + NADH + H+ (R04065, EC 1.2.1.3). Catalysed by aldehyde dehydrogenase (NAD+): 135482569, 135482854, 135487651, 135495338; aldehyde dehydrogenase family 9 member A1: 135500272; aldehyde dehydrogenase family 7 member A1: 135482481.
* Carnosine => L-Histidine. Carnosine + H2O <=> beta-Alanine + L-Histidine (R01166, EC 3.4.13.18). Catalysed by cytosolic nonspecific dipeptidase: 135492742.
* L-Histidine => Histamine. L-Histidine <=> Histamine + CO2 (R01167, EC 4.1.1.22). Catalysed by histidine decarboxylase: 135498720.
* Histamine => Imidazole-4-acetaldehyde. Histamine + Oxygen + H2O <=> Imidazole-4-acetaldehyde + Ammonia + Hydrogen peroxide (R02150, EC 1.4.3.22). Catalysed by diamine oxidase: 135501014.
* N-Methylhistamine => Methylimidazole acetaldehyde. N-Methylhistamine + H2O + Oxygen <=> Methylimidazole acetaldehyde + Ammonia + Hydrogen peroxide (R04674, EC 1.4.3.22, 1.4.3.4). Catalysed by monoamine oxidase: 135486065, 135492650, 135495336; diamine oxidase: 135501014.
* Methylimidazole acetaldehyde => Methylimidazoleacetic acid. Methylimidazole acetaldehyde + NAD+ + H2O <=> Methylimidazoleacetic acid + NADH + H+ (R04996, EC 1.2.1.5). Catalysed by aldehyde dehydrogenase (NAD(P)+): 135492275.
* Carnosine => beta-Alanyl-N(pi)-methyl-L-histidine. S-Adenosyl-L-methionine + Carnosine <=> S-Adenosyl-L-homocysteine + beta-Alanyl-N(pi)-methyl-L-histidine (R02144, EC 2.1.1.22). Catalysed by carnosine N-methyltransferase: 135499027.

## Other genes on the map
* 135491554: probable flavin-containing monoamine oxidase

The pathway described above: Histidine metabolism - Lineus longissimus (bootlace worm)
KEGG pathway llon00340
Class: Metabolism > Amino acid metabolism

## Modules complete in this genome
* Histidine degradation, histidine => N-formiminoglutamate => glutamate (M00045)
